phytochromobilin biosynthesis

Organism: Zea mays Oh43
Source: MaizeGDB_E2P2_Oh43 E2P2 pathway table (computationally predicted pathway/genome database)

Identifier: PWY-7170
Pathway class: Cofactor, Carrier, and Vitamin Biosynthesis
Linked pathways: protoheme -> heme b biosynthesis I (aerobic)
Evidence in the reference record: experimental
References: PMID 16428602

Summary (from the reference record of this pathway):
Phytochromes are photoreceptors that respond to red and far-red light in photosynthetic organisms. Phytochromes are dimeric proteins with each monomer covalently attached with a bilin chromophore [PMID 16387836, 20534495]. The plant bilin chromophore (3E)-phytochromobilin is synthesized from heme in the chloroplast. The assembly of phytochrome occurs in the cytoplasm. The committed step in phytochromobilin biosynthesis is catalyzed by heme oxygenase (HO). Although HOs with other regiospecificities were known from bacteria and insects, the Arabidopsis HOs were shown to only produce biliverdin (BV) IXalpha isomer from heme [PMID 19860740]. BV is subsequently reduced in plants to (3Z)- and (3E)-phytochromobilin [PMID 7744741]. It's not clear whether the isomerization of (3Z) to (3E)-phytochromobilin is enzyme catalyzed or spontaneous. Different BV reductases with unique double bond specificities found in different organisms divert BV to distinct end products, such as bilirubin in mammals, phycocyanobilin and phycoerythrobilin in cyanobacteria and red algae, and phytochromobilin in plants and green algae [PMID 11283349].

Reaction steps:
1. protoheme + 3 dioxygen + 6 reduced ferredoxin [iron-sulfur] cluster + 8 H+ => biliverdin-IX-α + Fe2+ + carbon monoxide + 6 oxidized ferredoxin [iron-sulfur] cluster + 3 H2O (EC 1.14.15.20; RXN-17523)
   no enzyme is linked to this step in the database
2. biliverdin-IX-α + 2 reduced ferredoxin [iron-sulfur] cluster + 2 H+ => (3Z)-phytochromobilin + 2 oxidized ferredoxin [iron-sulfur] cluster (EC 1.3.7.4; 1.3.7.4-RXN)
   enzyme: phytochromobilin:ferredoxin oxidoreductase, encoded by Zm00039ab371170
3. (3Z)-phytochromobilin => (3E)-phytochromobilin (EC 5.2.1; RXN-13968)
   no enzyme is linked to this step in the database

Genes (1): Zm00039ab371170
